Glycerolipid metabolism in Paenibacillus assamensis DSM 18201
Subsystem of EMBL GEMs Paenibacillus assamensis DSM 18201, a genome-scale metabolic model of Paenibacillus assamensis DSM 18201. It holds 3 reactions and 5 genes.
The model file names no subsystems; reactions are grouped by the subsystem or pathway that their identifiers have in BiGG, VMH, KEGG or MetaCyc, so a group may be only a fragment of its pathway.

1. Alcohol dehydrogenase  glycerol  NADP (ALCD19y), EC 1.1.1.72
   D-Glyceraldehyde + H+ + NADPH → Glycerol + NADP+  (cytosol)
   Genes: WP_028593726.1

2. Dihydroxyacetone kinase (DHAK), EC 2.7.1.29
   ATP + Dihydroxyacetone → ADP + Dihydroxyacetone phosphate + H+  (cytosol)
   Genes: WP_028596198.1 or WP_084509149.1

3. D-Glyceraldehyde dehydrogenase (GLYALDDr), EC 1.2.1.3
   D-Glyceraldehyde + H2O + NAD+ → (R)-Glycerate + 2 H+ + NADH  (cytosol)
   Genes: WP_028595971.1 or WP_028596586.1